Organism: Sphingomonas hengshuiensis. Proteins placed by automatic annotation (unreviewed entries).

Sub-pathway: adenosylcobalamin from cob(II)yrinate a,c-diamide
Step 2 of 7: corrinoid adenosyltransferase (EC 2.5.1.17). Genes: TS85_16715 (A0A7U4JA79)
  2 cob(II)yrinate a,c diamide + reduced [electron-transfer flavoprotein] + 2 ATP = 2 adenosylcob(III)yrinate a,c-diamide + 2 triphosphate + oxidized [electron-transfer flavoprotein] + 3 H(+) [RHEA:11528]
  2 cob(II)alamin + reduced [electron-transfer flavoprotein] + 2 ATP = 2 adenosylcob(III)alamin + 2 triphosphate + oxidized [electron-transfer flavoprotein] + 3 H(+) [RHEA:28671]

Pathway: adenosylcobalamin biosynthesis (cofactor biosynthesis) in Sphingomonas hengshuiensis.
